Riboflavin biosynthesis in Larkinella humicola

Class: Cofactor biosynthesis. Proteins placed by automatic annotation (unreviewed entries).

Sub-pathway: 2-hydroxy-3-oxobutyl phosphate from D-ribulose 5-phosphate
Step 1 of 1: 3,4-dihydroxy-2-butanone-4-phosphate synthase (EC 4.1.99.12); GTP cyclohydrolase II (EC 3.5.4.25). Genes: ribBA (F0P93_13565, A0A5N1JIB6)
  D-ribulose 5-phosphate = (2S)-2-hydroxy-3-oxobutyl phosphate + formate + H(+) [RHEA:18457]
  GTP + 4 H2O = 2,5-diamino-6-hydroxy-4-(5-phosphoribosylamino)-pyrimidine + formate + 2 phosphate + 3 H(+) [RHEA:23704]

Sub-pathway: 5-amino-6-(D-ribitylamino)uracil from GTP
Step 2 of 4: diaminohydroxyphosphoribosylaminopyrimidine deaminase (EC 3.5.4.26); 5-amino-6-(5-phosphoribosylamino)uracil reductase (EC 1.1.1.193). Genes: ribD (F0P93_00795, A0A5N1JLC4)
  2,5-diamino-6-hydroxy-4-(5-phosphoribosylamino)-pyrimidine + H2O + H(+) = 5-amino-6-(5-phospho-D-ribosylamino)uracil + NH4(+) [RHEA:21868]
  5-amino-6-(5-phospho-D-ribitylamino)uracil + NADP(+) = 5-amino-6-(5-phospho-D-ribosylamino)uracil + NADPH + H(+) [RHEA:17845]

Sub-pathway: riboflavin from 2-hydroxy-3-oxobutyl phosphate and 5-amino-6-(D-ribitylamino)uracil
Step 1 of 2: 6,7-dimethyl-8-ribityllumazine synthase (EC 2.5.1.78). Genes: ribH (F0P93_17090, A0A5N1JHX5)
  (2S)-2-hydroxy-3-oxobutyl phosphate + 5-amino-6-(D-ribitylamino)uracil = 6,7-dimethyl-8-(1-D-ribityl)lumazine + phosphate + 2 H2O + H(+) [RHEA:26152]
